Glycolysis in Hemisphaericaspora subhashii

Class: Carbohydrate degradation. Proteins placed by automatic annotation (unreviewed entries).

Sub-pathway: D-glyceraldehyde 3-phosphate and glycerone phosphate from D-glucose
Step 1 of 4: hexokinase (EC 2.7.1.1); glucokinase (EC 2.7.1.2). Genes: J8A68_000640 (A0A8J5R6K3)
  D-glucose + ATP = D-glucose 6-phosphate + ADP + H(+) [RHEA:17825]
  a D-hexose + ATP = a D-hexose 6-phosphate + ADP + H(+) [RHEA:22740]
  D-fructose + ATP = D-fructose 6-phosphate + ADP + H(+) [RHEA:16125]
Step 3 of 4: 6-phosphofructokinase (EC 2.7.1.11). Genes: J8A68_005580 (A0A8J5USS8)
  beta-D-fructose 6-phosphate + ATP = beta-D-fructose 1,6-bisphosphate + ADP + H(+) [RHEA:16109]
Step 4 of 4: fructose-bisphosphate aldolase (EC 4.1.2.13). Genes: J8A68_001253 (A0A8J5QUQ5)
  beta-D-fructose 1,6-bisphosphate = D-glyceraldehyde 3-phosphate + dihydroxyacetone phosphate [RHEA:14729]

Sub-pathway: D-glyceraldehyde 3-phosphate from glycerone phosphate
Step 1 of 1: triose-phosphate isomerase (EC 5.3.1.1). Genes: J8A68_005263 (A0A8J5QHJ2)
  D-glyceraldehyde 3-phosphate = dihydroxyacetone phosphate [RHEA:18585]

Sub-pathway: pyruvate from D-glyceraldehyde 3-phosphate
Step 3 of 5: phosphoglycerate mutase (2,3-diphosphoglycerate-dependent) (EC 5.4.2.11); phosphoglycerate mutase (2,3-diphosphoglycerate-independent) (EC 5.4.2.12). Genes: J8A68_005760 (A0A8J5UE37), J8A68_001815 (A0A8J5UJL4)
  (2R)-2-phosphoglycerate = (2R)-3-phosphoglycerate [RHEA:15901]

Not placed at a step:
Other members. Genes: J8A68_005536 (A0A8J5QGW6), J8A68_000732 (A0A8J5QME2)
